MapMan bin: Coenzyme metabolism > pyridoxalphosphate biosynthesis > pyridoxal 5'-phosphate synthase complex > synthase component
Species: Tarenaya hassleriana
Database: MapMan bin assignment (PLAZA 5.0)
Identifier: 7.7.1.1
Parent bin: Coenzyme metabolism > pyridoxalphosphate biosynthesis > pyridoxal 5'-phosphate synthase complex

Genes assigned to this bin (4):
THA.LOC104816195, THA.LOC104810521, THA.LOC104827052, THA.LOC104823297
